Redox homeostasis > thiol-based redox regulation > thioredoxin activities > plastidial thioredoxin (WCRKC)
Daucus carota, MapMan bin assignment (PLAZA 5.0)

Identifier: 10.4.3.9
Parent bin: Redox homeostasis > thiol-based redox regulation > thioredoxin activities

Genes assigned to this bin (2):
- DCAR_019092
- DCAR_019851
